Organism: Mus musculus
Source: Rat Genome Database disease ontology annotations
Evidence codes: ISO sequence orthology

Genes annotated directly (2):
- Setbp1 (SET binding protein 1): ISO from OMIM; ISO from ClinVar PMID:16199547
- Zbtb7a (zinc finger and BTB domain containing 7a): ISO from ClinVar PMID:25741868

Disease: autosomal dominant intellectual developmental disorder 29
An autosomal dominant intellectual developmental disorder that has material basis in an autosomal dominant mutation of the SETBP1 gene on chromosome 18q12.3.
Identifier: DOID:0070059
Synonyms: autosomal dominant mental retardation 29; autosomal dominant non-syndromic intellectual disability 29; intellectual disability, autosomal dominant 29; MRD29
Parent terms: is a autosomal dominant intellectual developmental disorder
